Ubiquinone and other terpenoid-quinone biosynthesis in Thermoproteus tenax Kra 1
Subsystem of KBase model GCF_000253055.1, a genome-scale metabolic model of Thermoproteus tenax Kra 1. It holds 12 reactions and 2 genes.
The model file names no subsystems; reactions are grouped by the subsystem or pathway that their identifiers have in BiGG, VMH, KEGG or MetaCyc, so a group may be only a fragment of its pathway.

- 2-Oxoglutarate + L-Tyrosine ⇌ L-Glutamate + p-hydroxyphenylpyruvate in the cytosol. L-Tyrosine:2-oxoglutarate aminotransferase (EC 2.6.1.1, 2.6.1.5, 2.6.1.57), encoded by TTX_RS08455 or TTX_RS03750.
- SHCHC → H2O + Succinylbenzoate in the cytosol. (1R,6R)-6-hydroxy-2-succinylcyclohexa-2,4-diene-1-carboxylate hydrolyase (2-succinylbenzoate-forming) (EC 4.2.1.113), no gene assigned.
- ATP + CoA + Succinylbenzoate → PPi + AMP + H+ + Succinylbenzoyl-CoA in the cytosol. O-Succinylbenzoate:CoA ligase (AMP-forming) (EC 6.2.1.26), no gene assigned.
- Succinylbenzoyl-CoA → CoA + 1-4-Dihydroxy-2-naphthoate in the cytosol. O-Succinylbenzoyl-CoA 1,4-dihydroxy-2-naphthoate-lyase (EC 4.1.3.36), no gene assigned.
- Chorismate → Isochorismate in the cytosol. Chorismate hydroxymutase (EC 5.4.4.2, 5.4.99.6), no gene assigned.
- S-Adenosyl-L-methionine + 2-Octaprenyl-6-hydroxyphenol → S-Adenosyl-homocysteine + H+ + 2-Octaprenyl-6-methoxyphenol in the cytosol. S-adenosyl-L-methionine:3-(all-trans-octaprenyl)benzene-1,2-diol 2-O-methyltransferase (EC 2.1.1.222), no gene assigned.
- Chorismate → Pyruvate + 4-Hydroxybenzoate in the cytosol. chorismate pyruvate-lyase (4-hydroxybenzoate-forming) (EC 4.1.3.40), no gene assigned.
- 4-Hydroxybenzoate + Farnesylfarnesylgeraniol → PPi + H+ + 3-Octaprenyl-4-hydroxybenzoate in the cytosol. all-trans-octaprenyl-diphosphate:4-hydroxybenzoate 3-octaprenyltransferase (EC 2.5.1.-, 2.5.1.39), no gene assigned.
- H+ + 3-Octaprenyl-4-hydroxybenzoate → CO2 + 2-Octaprenylphenol in the cytosol. 3-octaprenyl-4-hydroxybenzoate carboxy-lyase (EC 4.1.1.-), no gene assigned.
- S-Adenosyl-L-methionine + 2-Octaprenyl-6-methoxy-1,4-benzoquinone → S-Adenosyl-homocysteine + H+ + 2-Octaprenyl-3-methyl-6-methoxy-1,4-benzoquinone in the cytosol. rxn03397_c0 (EC 2.1.1.201), no gene assigned.
- NADPH + O2 + H+ + 2-Octaprenyl-3-methyl-6-methoxy-1,4-benzoquinone → H2O + NADP + 2-Octaprenyl-3-methyl-5-hydroxy-6-methoxy-1,4-benzoquinone in the cytosol. 2-Octaprenyl-3-methyl-6-methoxy-1,4-benzoquinone ,NADPH2:oxygen oxidoreductase (EC 1.14.13.-), no gene assigned.
- S-Adenosyl-L-methionine + 2-Octaprenyl-3-methyl-5-hydroxy-6-methoxy-1,4-benzoquinone → S-Adenosyl-homocysteine + H+ + Ubiquinone-8 in the cytosol. 3-demethylubiquinone-9 3-o-methyltransferase (EC 2.1.1.64), no gene assigned.

Genes: TTX_RS08455, TTX_RS03750